Urea degradation in Madurella mycetomatis

Class: Nitrogen metabolism. Proteins placed by automatic annotation (unreviewed entries).

Sub-pathway: CO(2) and NH(3) from urea (urease route)
Step 1 of 1: urease (EC 3.5.1.5). Genes: MMYC01_200644 (A0A175WH90)
  urea + 2 H2O + H(+) = hydrogencarbonate + 2 NH4(+) [RHEA:20557]
